A KEGG organism pathway
Organism: Neisseria leonii (Prokaryotes > Bacteria > Betaproteobacteria > Neisseria)
Derived from the reference map by orthology, which does not show that the pathway is active here.
Only part of this genome's gene assignments is listed here.

[Reactions]
  L-Tyrosine <=> 3-(4-Hydroxyphenyl)pyruvate. L-Tyrosine + 2-Oxoglutarate <=> 3-(4-Hydroxyphenyl)pyruvate + L-Glutamate (R00734, EC 2.6.1.57, 2.6.1.9). Catalysed by histidinol-phosphate aminotransferase: hisC (ORY85_03615); aromatic-amino-acid transaminase: ORY85_06255.

The pathway described above: Novobiocin biosynthesis - Neisseria leonii
KEGG pathway nln00401
Class: Metabolism > Biosynthesis of other secondary metabolites
